EMBL GEMs Carnobacterium mobile DSM 4848 MT37L: Murein Recycling
Organism: Carnobacterium mobile DSM 4848 MT37L
14 reactions and 11 genes.
The model file names no subsystems; reactions are grouped by the subsystem or pathway that their identifiers have in BiGG, VMH, KEGG or MetaCyc, so a group may be only a fragment of its pathway.

1. Murein D,D-endopeptidase (murein4px4p) (periplasm)
   H2O + Two disacharide linked murein units, tetrapeptide corsslinked tetrapeptide (A2pm->D-ala) (middle of chain) => Two linked disacharide tetrapeptide murein units (uncrosslinked, middle of chain)  (periplasm)

2. Murein L,D-endopeptidase (murein5px3p) (periplasm)
   H2O + Two disacharide linked murein units, pentapeptide corsslinked tripeptide (A2pm->A2pm) (middle of chain) => Two linked disacharide pentapeptide and tripeptide murein units (uncrosslinked, middle of chain)  (periplasm)
   Genes: WP_035028037.1 or WP_035029190.1 or WP_035029522.1

3. Murein lytic transglycosylase (murein4p3p) (periplasm)
   Two linked disacharide tetrapeptide and tripeptide murein units (uncrosslinked, middle of chain) => N-Acetyl-D-glucosamine(anhydrous)N-Acetylmuramyl-tripeptide + N-Acetyl-D-glucosamine(anhydrous)N-Acetylmuramyl-tetrapeptide  (periplasm)

4. N-Acetyl-D-glucosamine(anhydrous)N-Acetylmuramyl-tripeptide amidase (periplasm)
   N-Acetyl-D-glucosamine(anhydrous)N-Acetylmuramyl-tripeptide + H2O => L-alanine-D-glutamate-meso-2,6-diaminoheptanedioate + N-Acetyl-D-glucosamine(anhydrous)N-Acetylmuramic acid  (periplasm)
   Genes: WP_051929665.1

5. GlcNAc-anhMurNAc tripeptide transport in via proton symport (periplasm)
   N-Acetyl-D-glucosamine(anhydrous)N-Acetylmuramyl-tripeptide [periplasm] + H+ [periplasm] => N-Acetyl-D-glucosamine(anhydrous)N-Acetylmuramyl-tripeptide [cytosol] + H+ [cytosol]

6. N-Acetyl-D-glucosamine(anhydrous)N-Acetylmuramyl-tripeptide amidase
   N-Acetyl-D-glucosamine(anhydrous)N-Acetylmuramyl-tripeptide + H2O => L-alanine-D-glutamate-meso-2,6-diaminoheptanedioate + N-Acetyl-D-glucosamine(anhydrous)N-Acetylmuramic acid  (cytosol)
   Genes: WP_051929665.1

7. UDP-N-acetylmuramate:L-alanyl-gamma-D-glutamyl-meso-diaminopimelate ligase
   L-alanine-D-glutamate-meso-2,6-diaminoheptanedioate + ATP + UDP-N-acetylmuramate => ADP + H+ + Phosphate + UDP-N-acetylmuramoyl-L-alanyl-D-gamma-glutamyl-meso-2,6-diaminopimelate  (cytosol)

8. N-Acetyl-D-glucosamine(anhydrous)N-Acetylmuramyl beta -1,4-N-acetylglucosaminidase
   N-Acetyl-D-glucosamine(anhydrous)N-Acetylmuramic acid + H2O => N-Acetyl-D-glucosamine + 1,6-anhydrous-N-Acetylmuramate  (cytosol)

9. N-acetylglucosamine kinase, EC 2.7.1.59
   N-Acetyl-D-glucosamine + ATP => N-Acetyl-D-glucosamine 6-phosphate + ADP + H+  (cytosol)

10. 1,6-anhydrous-N-Acetylmuramate kinase
   1,6-anhydrous-N-Acetylmuramate + ATP + H2O => N-acetylmuramate 6-phosphate + ADP + H+  (cytosol)
   Genes: WP_035027355.1

11. N-Acetyl-D-glucosamine(anhydrous)N-Acetylmuramyl-tetrapeptide amidase (periplasm)
   N-Acetyl-D-glucosamine(anhydrous)N-Acetylmuramyl-tetrapeptide + H2O => L-alanine-D-glutamate-meso-2,6-diaminoheptanedioate-D-alanine + N-Acetyl-D-glucosamine(anhydrous)N-Acetylmuramic acid  (periplasm)
   Genes: WP_051929665.1

12. Tetrapeptide (LalaDgluMdapDala) transport via ABC system (periplasm)
   ATP [cytosol] + H2O [cytosol] + L-alanine-D-glutamate-meso-2,6-diaminoheptanedioate-D-alanine [periplasm] => L-alanine-D-glutamate-meso-2,6-diaminoheptanedioate-D-alanine [cytosol] + ADP [cytosol] + H+ [cytosol] + Phosphate [cytosol]
   Genes: (WP_035029016.1 and WP_035029025.1 and WP_035029538.1 and WP_035029543.1 and WP_084683567.1) or (WP_035029025.1 and WP_035029535.1 and WP_035029538.1 and WP_035029543.1 and WP_084683567.1)

13. UDP-N-acetylmuramate:L-alanyl-gamma-D-glutamyl-meso-diaminopimelate-D-alanine ligase
   L-alanine-D-glutamate-meso-2,6-diaminoheptanedioate-D-alanine + ATP + UDP-N-acetylmuramate => ADP + H+ + Phosphate + UDP-N-acetylmuramoyl-L-alanyl-D-gamma-glutamyl-meso-2,6-diaminopimelate-D-alanine  (cytosol)

14. UDP-N-acetylmuramoyl-L-alanyl-D-gamma-glutamyl-meso-2,6-diaminopimelate-D-alanine L,D-carboxypeptidase
   H2O + UDP-N-acetylmuramoyl-L-alanyl-D-gamma-glutamyl-meso-2,6-diaminopimelate-D-alanine => D-Alanine + UDP-N-acetylmuramoyl-L-alanyl-D-gamma-glutamyl-meso-2,6-diaminopimelate  (cytosol)